One subsystem of EMBL GEMs Thalassomonas actiniarum A5K 106, a genome-scale metabolic model of Thalassomonas actiniarum A5K 106: 149 reactions and 142 genes.
The model file names no subsystems; reactions are grouped by the subsystem or pathway that their identifiers have in BiGG, VMH, KEGG or MetaCyc, so a group may be only a fragment of its pathway.

1. 4-amino-4-deoxychorismate synthase, EC 2.6.1.85
   Chorismate + L-Glutamine → 4-amino-4-deoxychorismate + L-Glutamate  (cytosol)
   Genes: WP_044833222.1 and WP_084692809.1

2. 4-aminobenzoate synthase, EC 4.1.3.38
   4-amino-4-deoxychorismate → 4-Aminobenzoate + H+ + Pyruvate  (cytosol)
   Genes: WP_044831636.1 or WP_044831637.1

3. Dihydropteroate synthase, EC 2.5.1.15
   4-Aminobenzoate + 6-hydroxymethyl-dihydropterin pyrophosphate → Dihydropteroate + Diphosphate  (cytosol)
   Genes: WP_084692562.1

4. Dihydrofolate synthase, EC 6.3.2.17
   ATP + Dihydropteroate + L-Glutamate → ADP + 7,8-Dihydrofolate + H+ + Phosphate  (cytosol)
   Genes: WP_044832474.1

5. Dihydrofolate reductase, EC 1.5.1.3
   7,8-Dihydrofolate + H+ + NADPH ⇌ NADP+ + 5,6,7,8-Tetrahydrofolate  (cytosol)
   Genes: WP_044831141.1 or WP_044832167.1

6. 1-deoxy-D-xylulose 5-phosphate synthase, EC 2.2.1.7
   Glyceraldehyde 3-phosphate + H+ + Pyruvate → CO2 + 1-deoxy-D-xylulose 5-phosphate  (cytosol)
   Genes: WP_044835879.1

7. 1-deoxy-D-xylulose reductoisomerase, EC 1.1.1.267
   1-deoxy-D-xylulose 5-phosphate + H+ + NADPH → 2-C-methyl-D-erythritol 4-phosphate + NADP+  (cytosol)
   Genes: WP_084692776.1

8. 2-C-methyl-D-erythritol 4-phosphate cytidylyltransferase, EC 2.7.7.60
   2-C-methyl-D-erythritol 4-phosphate + CTP + H+ → 4-(cytidine 5'-diphospho)-2-C-methyl-D-erythritol + Diphosphate  (cytosol)
   Genes: WP_044834735.1

9. 4-(cytidine 5'-diphospho)-2-C-methyl-D-erythritol kinase, EC 2.7.1.148
   4-(cytidine 5'-diphospho)-2-C-methyl-D-erythritol + ATP → 2-phospho-4-(cytidine 5'-diphospho)-2-C-methyl-D-erythritol + ADP + H+  (cytosol)
   Genes: WP_084692471.1

10. 2-C-methyl-D-erythritol 2,4-cyclodiphosphate synthase, EC 4.6.1.12
   2-phospho-4-(cytidine 5'-diphospho)-2-C-methyl-D-erythritol → 2-C-methyl-D-erythritol 2,4-cyclodiphosphate + CMP  (cytosol)
   Genes: WP_044834736.1

11. 2C-methyl-D-erythritol 2,4 cyclodiphosphate dehydratase
   2-C-methyl-D-erythritol 2,4-cyclodiphosphate + NADH → 1-hydroxy-2-methyl-2-(E)-butenyl 4-diphosphate + H2O + NAD+  (cytosol)
   Genes: WP_044831862.1

12. 1-hydroxy-2-methyl-2-(E)-butenyl 4-diphosphate reductase (dmpp), EC 1.17.1.2
   H+ + 1-hydroxy-2-methyl-2-(E)-butenyl 4-diphosphate + NADH → Dimethylallyl diphosphate + H2O + NAD+  (cytosol)
   Genes: WP_044830338.1 or WP_044834815.1

13. Dimethylallyltranstransferase, EC 2.5.1.1
   Dimethylallyl diphosphate + Isopentenyl diphosphate → Geranyl diphosphate + Diphosphate  (cytosol)
   Genes: WP_044835878.1

14. Geranyltranstransferase, EC 2.5.1.10
   Geranyl diphosphate + Isopentenyl diphosphate → Farnesyl diphosphate + Diphosphate  (cytosol)
   Genes: WP_044835878.1

15. Heme O synthase, EC 2.5.1.-
   Farnesyl diphosphate + H2O + Protoheme → Heme O + Diphosphate  (cytosol)
   Genes: WP_044834467.1

16. Octaprenyl pyrophosphate synthase, EC 2.5.1.90
   Farnesyl diphosphate + 5 Isopentenyl diphosphate → All-trans-Octaprenyl diphosphate + 5 Diphosphate  (cytosol)
   Genes: WP_044832163.1

17. 1,4-dihydroxy-2-naphthoate octaprenyltransferase
   1,4-Dihydroxy-2-naphthoate + All-trans-Octaprenyl diphosphate → 2-Demethylmenaquinone 8 + CO2 + H+ + Diphosphate  (cytosol)

18. S-adenosylmethione:2-demethylmenaquinone methyltransferase
   2-Demethylmenaquinone 8 + S-Adenosyl-L-methionine → S-Adenosyl-L-homocysteine + H+ + Menaquinone 8  (cytosol)
   Genes: WP_044834478.1 or WP_044836084.1

19. L-aspartate oxidase
   L-Aspartate + Menaquinone 8 → H+ + Iminoaspartate + Menaquinol 8  (cytosol)
   Genes: WP_044834712.1

20. Quinolinate synthase, EC 2.5.1.72
   Dihydroxyacetone phosphate + Iminoaspartate → 2 H2O + Phosphate + Quinolinate  (cytosol)
   Genes: WP_044835506.1

21. Nicotinate-nucleotide diphosphorylase (carboxylating), EC 2.4.2.19
   2 H+ + 5-Phospho-alpha-D-ribose 1-diphosphate + Quinolinate → CO2 + Nicotinate D-ribonucleotide + Diphosphate  (cytosol)
   Genes: WP_044833608.1

22. Hydroxybenzoate octaprenyltransferase, EC 2.5.1.39
   4-Hydroxybenzoate + All-trans-Octaprenyl diphosphate → 3-Octaprenyl-4-hydroxybenzoate + Diphosphate  (cytosol)
   Genes: WP_044834309.1

23. Octaprenyl-hydroxybenzoate decarboxylase, EC 4.1.1.98
   3-Octaprenyl-4-hydroxybenzoate + H+ → 2-Octaprenylphenol + CO2  (cytosol)
   Genes: WP_044834384.1

24. 2-Octaprenylphenol hydroxylase
   2-Octaprenylphenol + 0.5 O2 → 2-Octaprenyl-6-hydroxyphenol  (cytosol)
   Genes: WP_044834342.1

25. Undecaprenyl diphosphate synthase, EC 2.5.1, 2.5.1.31, 2.5.1.
   Farnesyl diphosphate + 8 Isopentenyl diphosphate → 8 Diphosphate + Undecaprenyl diphosphate  (cytosol)
   Genes: WP_084692777.1

26. 1-hydroxy-2-methyl-2-(E)-butenyl 4-diphosphate reductase (ipdp), EC 1.17.1.2
   H+ + 1-hydroxy-2-methyl-2-(E)-butenyl 4-diphosphate + NADH → H2O + Isopentenyl diphosphate + NAD+  (cytosol)
   Genes: WP_044830338.1 or WP_044834815.1

27. 2C-methyl-D-erythritol 2,4 cyclodiphosphate dehydratase
   2-C-methyl-D-erythritol 2,4-cyclodiphosphate + 2 Flavodoxin reduced + H+ → 2 Flavodoxin semi oxidized + 1-hydroxy-2-methyl-2-(E)-butenyl 4-diphosphate + H2O  (cytosol)
   Genes: (WP_044831862.1 and WP_044834702.1) or (WP_044831862.1 and WP_044836303.1)

28. Pyridoxine 5'-phosphate synthase
   1-deoxy-D-xylulose 5-phosphate + NAD+ + O-Phospho-4-hydroxy-L-threonine → CO2 + H+ + 2 H2O + NADH + Pyridoxine 5'-phosphate + Phosphate  (cytosol)
   Genes: WP_044832172.1 and WP_044834720.1

29. Pyridoxine 5'-phosphate oxidase, EC 1.4.3.5
   O2 + Pyridoxine 5'-phosphate → Hydrogen peroxide + Pyridoxal 5'-phosphate  (cytosol)
   Genes: WP_044834677.1

30. D-alanine transaminase
   D-Alanine + Pyridoxal 5'-phosphate → Pyridoxamine 5'-phosphate + Pyruvate  (cytosol)
   Genes: WP_044830393.1 or WP_044833638.1 or (WP_044830393.1 and WP_044833638.1)

31. Hypothetical enyme, EC 3.1.3.74
   H2O + Pyridoxamine 5'-phosphate → Phosphate + Pyridoxamine  (cytosol)
   Genes: WP_044831167.1

32. Pyridoxamine 5'-phosphate oxidase, EC 1.4.3.5
   H2O + O2 + Pyridoxamine 5'-phosphate → Hydrogen peroxide + Ammonium + Pyridoxal 5'-phosphate  (cytosol)
   Genes: WP_044834677.1

33. Alanine transaminase
   L-Alanine + Pyridoxal 5'-phosphate → Pyridoxamine 5'-phosphate + Pyruvate  (cytosol)
   Genes: WP_044830393.1 or WP_044833638.1 or (WP_044830393.1 and WP_044833638.1)

34. Pyridoxal 5-phosphate phosphatase, EC 3.1.3.74
   H2O + Pyridoxal 5'-phosphate → Phosphate + Pyridoxal  (cytosol)
   Genes: WP_044831167.1

35. Pyridoxal kinase, EC 2.7.1.35
   ATP + Pyridoxal → ADP + H+ + Pyridoxal 5'-phosphate  (cytosol)

36. Pyridoxine 5-phosphate phosphatase, EC 3.1.3.74
   H2O + Pyridoxine 5'-phosphate → Phosphate + Pyridoxine  (cytosol)
   Genes: WP_044831167.1

37. Thiazole phosphate synthesis
   ATP + L-Cysteine + 1-deoxy-D-xylulose 5-phosphate + L-Tyrosine → 4-Methyl-5-(2-phosphoethyl)-thiazole + L-Alanine + AMP + CO2 + H+ + H2O + Diphosphate + 4-Hydroxy-benzyl alcohol  (cytosol)
   Genes: WP_044830716.1 or WP_044835280.1

38. Thiamine-phosphate diphosphorylase, EC 2.5.1.3
   2-Methyl-4-amino-5-hydroxymethylpyrimidine diphosphate + 4-Methyl-5-(2-phosphoethyl)-thiazole + H+ → Diphosphate + Thiamin monophosphate  (cytosol)
   Genes: WP_044835279.1

39. Thiamine-phosphate kinase, EC 2.7.4.16
   ATP + Thiamin monophosphate → ADP + Thiamine diphosphate  (cytosol)
   Genes: WP_044830716.1 or WP_044835874.1

40. Gamma-glutamylcysteine synthetase, EC 6.3.2.2
   ATP + L-Cysteine + L-Glutamate → ADP + Gamma-L-Glutamyl-L-cysteine + H+ + Phosphate  (cytosol)
   Genes: WP_044835883.1

41. Glutathione synthetase, EC 6.3.2.3
   ATP + Gamma-L-Glutamyl-L-cysteine + Glycine → ADP + Reduced glutathione + H+ + Phosphate  (cytosol)
   Genes: WP_044832994.1 or WP_044835561.1

42. Formaldehyde glutathione ligase (spontaneous), EC 4.4.1.22
   Formaldehyde + Reduced glutathione ⇌ Hydroxymethylglutathione  (cytosol)
   Genes: none (spontaneous)

43. Formaldehyde dehydrogenase, EC 1.1.1, 1.1.1.284
   Hydroxymethylglutathione + NAD+ ⇌ S-Formylglutathione + H+ + NADH  (cytosol)
   Genes: WP_044833823.1

44. S-Formylglutathione hydralase, EC 3.1.2.12
   S-Formylglutathione + H2O → Formate + Reduced glutathione + H+  (cytosol)
   Genes: WP_044833824.1

45. Glutathione oxidoreductase, EC 1.8.1.7
   Oxidized glutathione + H+ + NADPH ⇌ 2 Reduced glutathione + NADP+  (cytosol)
   Genes: WP_044834875.1 or WP_044835253.1

46. Glutamyl-tRNA synthetase, EC 6.1.1.24
   ATP + L-Glutamate + TRNA (Glu) → AMP + L-Glutamyl-tRNA(Glu) + Diphosphate  (cytosol)
   Genes: WP_044831289.1 or WP_044835475.1

47. Glutamyl-tRNA reductase, EC 1.2.1.70
   L-Glutamyl-tRNA(Glu) + H+ + NADPH → L-Glutamate 1-semialdehyde + NADP+ + TRNA (Glu)  (cytosol)
   Genes: WP_044830974.1

48. Glutamate-1-semialdehyde aminotransferase, EC 5.4.3.8
   L-Glutamate 1-semialdehyde ⇌ 5-Amino-4-oxopentanoate  (cytosol)
   Genes: WP_044830544.1 or WP_044830833.1

49. Porphobilinogen synthase, EC 4.2.1.24
   2 5-Amino-4-oxopentanoate → H+ + 2 H2O + Porphobilinogen  (cytosol)
   Genes: WP_044834389.1

50. Hydroxymethylbilane synthase, EC 4.3.1.8
   H2O + 4 Porphobilinogen → Hydroxymethylbilane + 4 Ammonium  (cytosol)
   Genes: WP_044834378.1

51. Uroporphyrinogen-III synthase, EC 4.2.1.75
   Hydroxymethylbilane → H2O + Uroporphyrinogen III  (cytosol)
   Genes: WP_044834379.1

52. Uroporphyrinogen methyltransferase, EC 2.1.1.107
   2 S-Adenosyl-L-methionine + Uroporphyrinogen III → 2 S-Adenosyl-L-homocysteine + Dihydrosirohydrochlorin + H+  (cytosol)
   Genes: WP_044835760.1 or WP_053043072.1 or WP_053043232.1

53. Sirohydrochlorin dehydrogenase (NAD), EC 1.3.1.76
   Dihydrosirohydrochlorin + NAD+ → H+ + NADH + Sirohydrochlorin  (cytosol)
   Genes: WP_044835760.1 or WP_053043072.1

54. Sirohydrochlorin ferrochelatase, EC 4.99.1.4
   Fe2+ + Sirohydrochlorin → 3 H+ + Siroheme  (cytosol)
   Genes: WP_044835760.1 or WP_053043072.1

55. Uroporphyrinogen decarboxylase (uroporphyrinogen III), EC 4.1.1.37
   4 H+ + Uroporphyrinogen III → 4 CO2 + Coproporphyrinogen III  (cytosol)
   Genes: WP_044834185.1

56. Coproporphyrinogen oxidase (O2 required), EC 1.3.3.3
   Coproporphyrinogen III + 2 H+ + O2 → 2 CO2 + 2 H2O + Protoporphyrinogen IX  (cytosol)
   Genes: WP_044833160.1

57. Protoporphyrinogen oxidase (aerobic), EC 1.3.3.4
   1.5 O2 + Protoporphyrinogen IX → 3 H2O + Protoporphyrin  (cytosol)
   Genes: WP_044830543.1 or WP_044830972.1

58. Ferrochelatase, EC 4.99.1.1
   Fe2+ + Protoporphyrin → 2 H+ + Protoheme  (cytosol)
   Genes: WP_044836185.1

59. Oxygen Independent coproporphyrinogen-III oxidase, EC 1.3.99.22
   2 S-Adenosyl-L-methionine + Coproporphyrinogen III → 2 CO2 + 2 5'-Deoxyadenosine + 2 L-Methionine + Protoporphyrinogen IX  (cytosol)
   Genes: WP_044832981.1 or WP_044834047.1

60. 5'-deoxyadenosine nuclosidase
   5'-Deoxyadenosine + H2O → 5'-deoxyribose + Adenine  (cytosol)
   Genes: WP_044834973.1

61. O-Phospho-4-hydroxy-L-threonine:2-oxoglutarate aminotransferase, EC 2.6.1.52
   L-Glutamate + 2-Oxo-3-hydroxy-4-phosphobutanoate ⇌ 2-Oxoglutarate + O-Phospho-4-hydroxy-L-threonine  (cytosol)
   Genes: WP_044834812.1

62. 4-Hydroxy-L-threonine synthase, EC 4.2.3.1
   H2O + O-Phospho-4-hydroxy-L-threonine → 4-Hydroxy-L-threonine + Phosphate  (cytosol)
   Genes: WP_044831878.1

63. 4-Hydroxy-L-threonine kinase, EC 2.7.1
   4-Hydroxy-L-threonine + ATP → ADP + H+ + O-Phospho-4-hydroxy-L-threonine  (cytosol)
   Genes: WP_044831879.1

64. S-adenosylmethione:2-demthylmenaquinole methyltransferase (menaquinone 8), EC 2.1.1.163
   2-Demethylmenaquinol 8 + S-Adenosyl-L-methionine → S-Adenosyl-L-homocysteine + H+ + Menaquinol 8  (cytosol)
   Genes: WP_044834478.1

65. 4-amino-2-methyl-5-phosphomethylpyrimidine synthetase
   5-amino-1-(5-phospho-D-ribosyl)imidazole + H2O → 4-Amino-2-methyl-5-phosphomethylpyrimidine + 2 Formate + 4 H+  (cytosol)
   Genes: WP_044835282.1

66. Phosphomethylpyrimidine kinase, EC 2.7.4.7
   4-Amino-2-methyl-5-phosphomethylpyrimidine + ATP → 2-Methyl-4-amino-5-hydroxymethylpyrimidine diphosphate + ADP  (cytosol)

67. 4-amino-2-methyl-5-phosphomethylpyrimidine synthetase
   5-amino-1-(5-phospho-D-ribosyl)imidazole + H2O + NAD+ → 4-Amino-2-methyl-5-phosphomethylpyrimidine + 2 Formate + 3 H+ + NADH  (cytosol)
   Genes: WP_044835282.1

68. Aspartate 1-decarboxylase, EC 4.1.1.15
   L-Aspartate + H+ → Beta-Alanine + CO2  (cytosol)
   Genes: WP_044835479.1

69. Pantothenate synthase, EC 6.3.2.1
   Beta-Alanine + ATP + (R)-Pantoate → AMP + H+ + (R)-Pantothenate + Diphosphate  (cytosol)
   Genes: WP_044835478.1

70. Pantothenate kinase, EC 2.7.1.33
   ATP + (R)-Pantothenate → D-4'-Phosphopantothenate + ADP + H+  (cytosol)
   Genes: WP_053043499.1

71. Phosphopantothenate-cysteine ligase, EC 6.3.2.5
   D-4'-Phosphopantothenate + CTP + L-Cysteine → N-((R)-4-Phosphopantothenoyl)-L-cysteine + CMP + H+ + Diphosphate  (cytosol)
   Genes: WP_044834325.1

72. Phosphopantothenoylcysteine decarboxylase, EC 4.1.1.36
   N-((R)-4-Phosphopantothenoyl)-L-cysteine + H+ → CO2 + Pantetheine 4'-phosphate  (cytosol)
   Genes: WP_044834325.1

73. Pantetheine-phosphate adenylyltransferase, EC 2.7.7.3
   ATP + H+ + Pantetheine 4'-phosphate → Dephospho-CoA + Diphosphate  (cytosol)
   Genes: WP_044834317.1

74. Dephospho-CoA kinase, EC 2.7.1.24
   ATP + Dephospho-CoA → ADP + CoA + H+  (cytosol)
   Genes: WP_044835942.1

75. L-aspartate oxidase
   L-Aspartate + Ubiquinone-8 → H+ + Iminoaspartate + Ubiquinol-8  (cytosol)
   Genes: WP_044834712.1

76. L-aspartate oxidase, EC 1.5.99
   L-Aspartate + Fumarate → H+ + Iminoaspartate + Succinate  (cytosol)
   Genes: WP_044834712.1

77. L-aspartate oxidase, EC 1.4.3.16
   L-Aspartate + O2 → H+ + Hydrogen peroxide + Iminoaspartate  (cytosol)
   Genes: WP_044834712.1

78. Biotin synthase (ala-L producing)
   L-Cysteine + Dethiobiotin → L-Alanine + Biotin + 2 H+  (cytosol)
   Genes: WP_044832756.1

79. Biotin synthase, EC 2.8.1.6
   Dethiobiotin + 2 Sulfur ⇌ Biotin + Hydrogen sulfide  (cytosol)

80. Biotin synthase, EC 2.8.1.6
   S-Adenosyl-L-methionine + Dethiobiotin + Sulfur → Biotin + 5'-Deoxyadenosine + H+ + L-Methionine  (cytosol)
   Genes: WP_044832756.1

81. Cobinamide adenyltransferase, EC 2.5.1.17
   ATP + Cobinamide + H+ ⇌ Adenosyl cobinamide + Inorganic triphosphate  (cytosol)
   Genes: WP_044830362.1

82. Cob(I)alamin adenosyltransferase, EC 2.5.1.17
   ATP + Cob(I)alamin + H+ ⇌ Adenosylcobalamin + Inorganic triphosphate  (cytosol)
   Genes: WP_044830362.1

83. Cobinamide adenyltransferase
   ATP + Cobinamide + H2O → Adenosyl cobinamide + Phosphate + Diphosphate  (cytosol)
   Genes: WP_044830362.1

84. Cob(I)alamin adenosyltransferase, EC 2.5.1.17
   ATP + Cob(I)alamin + H2O → Adenosylcobalamin + Phosphate + Diphosphate  (cytosol)
   Genes: WP_044830362.1

85. Chorismate pyruvate lyase, EC 4.1.3.40
   Chorismate → 4-Hydroxybenzoate + Pyruvate  (cytosol)
   Genes: WP_044834310.1

86. Cyclic pyranopterin monophosphate synthase, EC 4.1.99.18
   GTP + H2O → Cyclic pyranopterin monophosphate + Diphosphate  (cytosol)
   Genes: WP_044831886.1 and WP_044831888.1

87. Molybdopterin synthase
   Cyclic pyranopterin monophosphate + Cu2+ + 2 MoaD Protein with thiocarboxylate → 5 H+ + 2 MoaD Protein with carboxylate + Molybdopterin  (cytosol)
   Genes: WP_044831889.1 and WP_044831890.1

88. Molybdopterin synthase sulfurylase
   ATP + H+ + MoaD Protein with carboxylate → MoaD Protein with bound AMP + Diphosphate  (cytosol)
   Genes: WP_044835102.1

89. MoaD sulfuration (nadh, assumed)
   IscS with bound sulfur + MoaD Protein with bound AMP + NADH → AMP + IscS sulfur acceptor protein + MoaD Protein with thiocarboxylate + NAD+  (cytosol)
   Genes: WP_044831889.1 and WP_044835368.1

90. ISC Cysteine desulfuration
   L-Cysteine + IscS sulfur acceptor protein → L-Alanine + IscS with bound sulfur  (cytosol)
   Genes: WP_044831964.1 or WP_044835368.1

91. ISC [2Fe-2S] regeneration
   [2Fe-1S] desulfurated iron-sulfur cluster + IscS with bound sulfur + IscU scaffold protein → 4 H+ + IscS sulfur acceptor protein + IscU with bound [2Fe-2S] cluster  (cytosol)
   Genes: WP_044835368.1 and WP_044835369.1

92. ISC [2Fe-2S] Synthesis II
   FADH2 + 2 Fe2+ + 2 IscS with bound sulfur + IscU with bound [2Fe-2S] cluster → FAD + 6 H+ + 2 IscS sulfur acceptor protein + IscU with two bound [2Fe-2S] clusters  (cytosol)
   Genes: WP_044834377.1 and WP_044835368.1 and WP_044835369.1

93. ISC [4Fe-4S] Reduction
   FADH2 + 2 H+ + IscU with two bound [2Fe-2S] clusters → FAD + IscU with bound [4Fe-4S] cluster  (cytosol)
   Genes: WP_044835369.1

94. ISC [4Fe-4S] Transfer
   4 H+ + IscU with bound [4Fe-4S] cluster → [4Fe-4S] iron-sulfur cluster + IscU scaffold protein  (cytosol)
   Genes: WP_044835369.1 and WP_044835370.1

95. Lipoate synthase
   [4Fe-4S] iron-sulfur cluster + 2 S-Adenosyl-L-methionine + H+ + NAD+ + Octanoate (protein bound) → [2Fe-2S] iron-sulfur cluster + 2 5'-Deoxyadenosine + 2 Fe2+ + Lipoate (protein bound) + 2 L-Methionine + NADH  (cytosol)
   Genes: WP_044830749.1

96. Biotin synthase
   [2Fe-2S] iron-sulfur cluster + S-Adenosyl-L-methionine + Dethiobiotin → [2Fe-1S] desulfurated iron-sulfur cluster + Biotin + 5'-Deoxyadenosine + H+ + L-Methionine  (cytosol)
   Genes: WP_044832756.1

97. ISC [2Fe-2S] Transfer
   4 H+ + IscU with bound [2Fe-2S] cluster → [2Fe-2S] iron-sulfur cluster + IscU scaffold protein  (cytosol)
   Genes: WP_044835369.1 and WP_044835370.1

98. Molybdopterin adenylyltransferase, EC 2.7.7.75
   ATP + H+ + Molybdopterin → Adenylated molybdopterin + Diphosphate  (cytosol)
   Genes: WP_044831887.1

99. Bis-molybdenum cofactor synthase
   Molybdenum cofactor + Adenylated molybdopterin → AMP + Bis-molybdenum cofactor + Cu2+  (cytosol)
   Genes: WP_044831885.1

100. Bis-molybdopterin guanine dinucleotide synthase (single GDP)
   Bis-molybdenum cofactor + GTP + H+ → Bis-molybdopterin mono-guanine dinucleotide + Diphosphate  (cytosol)

101. Bis-molybdopterin guanine dinucleotide synthase
   Bis-molybdopterin mono-guanine dinucleotide + GTP + H+ → Bis-molybdopterin guanine dinucleotide + Diphosphate  (cytosol)

102. Molybdenum cofactor synthase
   2 H+ + Molybdate + Adenylated molybdopterin → AMP + Cu2+ + H2O + Molybdenum cofactor  (cytosol)
   Genes: WP_044831885.1

103. 3,4-Dihydroxy-2-butanone-4-phosphate synthase, EC 4.1.99.12
   D-Ribulose 5-phosphate → 3,4-dihydroxy-2-butanone 4-phosphate + Formate + H+  (cytosol)
   Genes: WP_044833641.1 or WP_044835406.1 or WP_044835664.1

104. Riboflavin synthase, EC 2.5.1.78
   4-(1-D-Ribitylamino)-5-aminouracil + 3,4-dihydroxy-2-butanone 4-phosphate → 6,7-Dimethyl-8-(1-D-ribityl)lumazine + 2 H2O + Phosphate  (cytosol)
   Genes: WP_044830919.1 or WP_044834841.1

105. Riboflavin synthase, EC 2.5.1.9
   2 6,7-Dimethyl-8-(1-D-ribityl)lumazine → 4-(1-D-Ribitylamino)-5-aminouracil + Riboflavin  (cytosol)
   Genes: WP_044830919.1 or WP_044833640.1

106. Flavin reductase, EC 1.5.1.41
   H+ + NADPH + Riboflavin → NADP+ + Reduced riboflavin  (cytosol)
   Genes: WP_044834144.1 or WP_044834383.1 or (WP_044831346.1 and WP_053042835.1)

107. Flavin reductase (NAD), EC 1.5.1.41
   H+ + NADH + Riboflavin → NAD+ + Reduced riboflavin  (cytosol)
   Genes: WP_044834144.1 or WP_044834383.1

108. Riboflavin kinase, EC 2.7.1.26
   ATP + Riboflavin → ADP + FMN + H+  (cytosol)
   Genes: WP_044830341.1

109. FMN adenylyltransferase, EC 2.7.7.2
   ATP + FMN + H+ → FAD + Diphosphate  (cytosol)
   Genes: WP_044830341.1

110. FMN reductase, EC 1.5.1.42
   FMN + H+ + NADH → Reduced FMN + NAD+  (cytosol)
   Genes: WP_044834383.1 or WP_044836009.1

111. FMN reductase, EC 1.5.1.39
   FMN + H+ + NADPH → Reduced FMN + NADP+  (cytosol)
   Genes: WP_044834383.1 or (WP_044831346.1 and WP_053042835.1)

112. 2,3-dihydroxybenzoylserine hydrolase
   2,3-dihydroxybenzoylserine + H2O → 2,3-Dihydroxybenzoate + L-Serine  (cytosol)

113. 2,3-dihydroxybenzoate adenylate synthase, EC 2.7.7.58
   2,3-Dihydroxybenzoate + ATP + H+ → (2,3-Dihydroxybenzoyl)adenylate + Diphosphate  (cytosol)

114. Enterochelin synthase
   3 (2,3-Dihydroxybenzoyl)adenylate + 3 L-seryl-AMP → 6 AMP + Enterochelin + 9 H+  (cytosol)
   Genes: WP_053042845.1

115. (L-seryl)adenylate synthase
   ATP + H+ + L-Serine ⇌ Diphosphate + L-seryl-AMP  (cytosol)
   Genes: WP_053043057.1

116. Erythrose 4-phosphate dehydrogenase, EC 1.2.1.72
   D-Erythrose 4-phosphate + H2O + NAD+ ⇌ 4-Phospho-D-erythronate + 2 H+ + NADH  (cytosol)
   Genes: WP_044830620.1 or WP_044831404.1 or WP_044832292.1

117. Erythronate 4-phosphate (4per) dehydrogenase, EC 1.1.1.290
   4-Phospho-D-erythronate + NAD+ ⇌ H+ + NADH + 2-Oxo-3-hydroxy-4-phosphobutanoate  (cytosol)
   Genes: WP_044832469.1

118. FAD reductase, EC 1.5.1.45
   FAD + H+ + NADH → FADH2 + NAD+  (cytosol)
   Genes: WP_044834383.1

119. FAD reductase, EC 1.5.1.45
   FAD + H+ + NADPH → FADH2 + NADP+  (cytosol)
   Genes: WP_044831346.1 and WP_053042835.1

120. Fe(III) reduction
   FADH2 + 2 Fe3+ → FAD + 2 Fe2+ + 2 H+  (cytosol)
   Genes: WP_044834383.1

121. GDP diphosphokinase, EC 2.7.6.5
   ATP + GDP → AMP + H+ + Guanosine 3',5'-bis(diphosphate)  (cytosol)
   Genes: WP_044834338.1 or WP_044834724.1

122. Guanosine-3',5'-bis(diphosphate) 3'-diphosphatase, EC 3.1.7.2
   H2O + Guanosine 3',5'-bis(diphosphate) → GDP + Diphosphate  (cytosol)
   Genes: WP_044834338.1

123. Glutathione hydralase (periplasmic), EC 3.4.19, 3.4.19.13
   Reduced glutathione + H2O → Cys-Gly + L-Glutamate  (periplasm)
   Genes: WP_084692583.1

124. GTP cyclohydrolase I, EC 3.5.4.16
   GTP + H2O → 2-Amino-4-hydroxy-6-(erythro-1,2,3-trihydroxypropyl)dihydropteridine triphosphate + Formate + H+  (cytosol)
   Genes: WP_044833842.1 or WP_084692423.1

125. Dihydroneopterin triphosphate pyrophosphatase, EC 3.6.1.67
   2-Amino-4-hydroxy-6-(erythro-1,2,3-trihydroxypropyl)dihydropteridine triphosphate + H2O → Dihydroneopterin monophosphate + H+ + Diphosphate  (cytosol)
   Genes: WP_044835821.1 or WP_044835939.1 or WP_044836025.1 or WP_084692877.1

126. Dihydroneopterin monophosphate dephosphorylase, EC 3.6.1.-
   Dihydroneopterin monophosphate + H2O → Dihydroneopterin + Phosphate  (cytosol)
   Genes: WP_044834588.1 or WP_044835821.1 or WP_044836025.1 or WP_084692877.1

127. Dihydroneopterin aldolase reversible, EC 4.1.2.25
   Dihydroneopterin ⇌ 6-hydroxymethyl dihydropterin + Glycolaldehyde  (cytosol)
   Genes: WP_044831904.1

128. 6-hydroxymethyl-dihydropterin pyrophosphokinase, EC 2.7.6.3
   6-hydroxymethyl dihydropterin + ATP → 6-hydroxymethyl-dihydropterin pyrophosphate + AMP + H+  (cytosol)
   Genes: WP_044831903.1 or WP_044835476.1

129. GTP cyclohydrolase II (25drapp), EC 3.5.4.25
   GTP + 3 H2O → 2,5-Diamino-6-(ribosylamino)-4-(3H)-pyrimidinone 5'-phosphate + Formate + 2 H+ + Diphosphate  (cytosol)
   Genes: WP_044835406.1 or WP_084692966.1

130. Diaminohydroxyphosphoribosylaminopryrimidine deaminase (25drapp), EC 3.5.4.26
   2,5-Diamino-6-(ribosylamino)-4-(3H)-pyrimidinone 5'-phosphate + H+ + H2O → 5-Amino-6-(5'-phosphoribosylamino)uracil + Ammonium  (cytosol)
   Genes: WP_044833652.1

131. 5-amino-6-(5-phosphoribosylamino)uracil reductase, EC 1.1.1.193
   5-Amino-6-(5'-phosphoribosylamino)uracil + H+ + NADPH → 5-Amino-6-(5'-phosphoribitylamino)uracil + NADP+  (cytosol)
   Genes: WP_044833652.1

132. Pyrimidine phosphatase, EC 3.1.3.-
   5-Amino-6-(5'-phosphoribitylamino)uracil + H2O → 4-(1-D-Ribitylamino)-5-aminouracil + Phosphate  (cytosol)
   Genes: WP_044834784.1

133. GTP diphosphokinase, EC 2.7.6.5
   ATP + GTP → AMP + Guanosine 3'-diphosphate 5'-triphosphate + H+  (cytosol)
   Genes: WP_044834724.1

134. Guanosine 3'-diphosphate 5'-triphosphate 3'-diphosphatase, EC 3.1.7.2
   Guanosine 3'-diphosphate 5'-triphosphate + H2O → GTP + Diphosphate  (cytosol)
   Genes: WP_044834338.1

135. Guanosine-5'-triphosphate,3'-diphosphate diphosphatase, EC 3.6.1.40
   Guanosine 3'-diphosphate 5'-triphosphate + H2O → H+ + Phosphate + Guanosine 3',5'-bis(diphosphate)  (cytosol)
   Genes: WP_053043250.1

136. Hydroxymethylpyrimidine kinase (ATP), EC 2.7.1.49
   4-Amino-5-hydroxymethyl-2-methylpyrimidine + ATP → 4-Amino-2-methyl-5-phosphomethylpyrimidine + ADP + H+  (cytosol)
   Genes: WP_044831513.1

137. Lipoyl(octanoyl) transferase
   H+ + Octanoyl-ACP (n-C8:0ACP) → Acyl carrier protein + Octanoate (protein bound)  (cytosol)
   Genes: WP_084692442.1

138. 3-methyl-2-oxobutanoate hydroxymethyltransferase, EC 2.1.2.11
   3-Methyl-2-oxobutanoate + H2O + 5,10-Methylenetetrahydrofolate → 2-Dehydropantoate + 5,6,7,8-Tetrahydrofolate  (cytosol)
   Genes: WP_044835477.1

139. 2-dehydropantoate 2-reductase, EC 1.1.1.169
   2-Dehydropantoate + H+ + NADPH → NADP+ + (R)-Pantoate  (cytosol)
   Genes: WP_044834356.1 or WP_084692556.1 or WP_084693004.1

140. NAD diphosphatase, EC 3.6.1.9
   H2O + NAD+ → AMP + 2 H+ + NMN  (cytosol)
   Genes: WP_044831516.1 or WP_044832115.1

141. Nicotinamide-nucleotide adenylyltransferase, EC 2.7.7.18
   ATP + H+ + NMN → NAD+ + Diphosphate  (cytosol)
   Genes: WP_084692443.1

142. NAD kinase, EC 2.7.1.23
   ATP + NAD+ → ADP + H+ + NADP+  (cytosol)
   Genes: WP_044832449.1

143. NAD nucleosidase, EC 3.5.1.-
   H2O + NAD+ → ADPribose + H+ + Nicotinamide  (cytosol)

144. Nicotinamidase, EC 3.5.1.19
   H2O + Nicotinamide → Nicotinate + Ammonium  (cytosol)
   Genes: WP_044831377.1

145. NAD synthase (nh3), EC 6.3.1.5
   ATP + Deamino-NAD+ + Ammonium → AMP + H+ + NAD+ + Diphosphate  (cytosol)
   Genes: WP_044830331.1

146. Nmn hydrolysis, EC 3.1.3.5
   H2O + NMN → Phosphate + N Ribosylnicotinamide C11H15N2O5  (extracellular space)
   Genes: WP_044831346.1

147. Naphthoate synthase, EC 4.1.3.36
   O-Succinylbenzoyl-CoA → CoA + 1,4-Dihydroxy-2-naphthoate  (cytosol)
   Genes: WP_044835848.1

148. Octanoate non-lipoylated apo domain ligase
   ATP + H+ + Octanoate (n-C8:0) → AMP + Octanoate (protein bound) + Diphosphate  (cytosol)
   Genes: WP_044834750.1

149. Ribosylnicotinamide kinase, EC 2.7.1.22
   ATP + N Ribosylnicotinamide C11H15N2O5 → ADP + H+ + NMN  (cytosol)
   Genes: WP_044833897.1

Subsystem: Cofactor and Prosthetic Group Biosynthesis